# Fatty acid degradation - Desulfuromonas soudanensis
KEGG pathway des00071
Organism: Desulfuromonas soudanensis (Prokaryotes > Bacteria > Thermodesulfobacteriota > Desulfuromonas)
The steps and any description are KEGG's general ones. This genome's genes are matched to them by orthology.
Class: Metabolism > Lipid metabolism

[beta-Oxidation (module M00087, partly present)]
1. Palmitoyl-CoA => trans-Hexadec-2-enoyl-CoA. Reaction R01279. No gene is listed for this step.
2. trans-Hexadec-2-enoyl-CoA <=> (S)-3-Hydroxyhexadecanoyl-CoA. (S)-3-Hydroxyhexadecanoyl-CoA <=> trans-Hexadec-2-enoyl-CoA + H2O (R04738, EC 4.2.1.17). Catalysed by 3-hydroxyacyl-CoA dehydrogenase / enoyl-CoA hydratase / 3-hydroxybutyryl-CoA epimerase: DSOUD_2782.
3. (S)-3-Hydroxyhexadecanoyl-CoA <=> 3-Oxopalmitoyl-CoA. (S)-3-Hydroxyhexadecanoyl-CoA + NAD+ <=> 3-Oxopalmitoyl-CoA + NADH + H+ (R04737, EC 1.1.1.35). Catalysed by 3-hydroxyacyl-CoA dehydrogenase / enoyl-CoA hydratase / 3-hydroxybutyryl-CoA epimerase: DSOUD_2782; 3-hydroxyacyl-CoA dehydrogenase: DSOUD_2008.
4. 3-Oxopalmitoyl-CoA <=> Tetradecanoyl-CoA + Acetyl-CoA. Tetradecanoyl-CoA + Acetyl-CoA <=> CoA + 3-Oxopalmitoyl-CoA (R03991, EC 2.3.1.16). Catalysed by acetyl-CoA acyltransferase: DSOUD_2007, DSOUD_2215.
5. Tetradecanoyl-CoA => trans-Tetradec-2-enoyl-CoA. Reaction R03990. No gene is listed for this step.
6. trans-Tetradec-2-enoyl-CoA <=> (S)-3-Hydroxytetradecanoyl-CoA. (S)-3-Hydroxytetradecanoyl-CoA <=> trans-Tetradec-2-enoyl-CoA + H2O (R04740, EC 4.2.1.17). Catalysed by 3-hydroxyacyl-CoA dehydrogenase / enoyl-CoA hydratase / 3-hydroxybutyryl-CoA epimerase: DSOUD_2782.
7. (S)-3-Hydroxytetradecanoyl-CoA <=> 3-Oxotetradecanoyl-CoA. (S)-3-Hydroxytetradecanoyl-CoA + NAD+ <=> 3-Oxotetradecanoyl-CoA + NADH (R04739, EC 1.1.1.35). Catalysed by 3-hydroxyacyl-CoA dehydrogenase / enoyl-CoA hydratase / 3-hydroxybutyryl-CoA epimerase: DSOUD_2782; 3-hydroxyacyl-CoA dehydrogenase: DSOUD_2008.
8. 3-Oxotetradecanoyl-CoA <=> Lauroyl-CoA + Acetyl-CoA. Lauroyl-CoA + Acetyl-CoA <=> CoA + 3-Oxotetradecanoyl-CoA (R03858, EC 2.3.1.16). Catalysed by acetyl-CoA acyltransferase: DSOUD_2007, DSOUD_2215.
9. Lauroyl-CoA => 2-trans-Dodecenoyl-CoA. Reaction R03857. No gene is listed for this step.
10. 2-trans-Dodecenoyl-CoA <=> (S)-3-Hydroxydodecanoyl-CoA. (S)-3-Hydroxydodecanoyl-CoA <=> 2-trans-Dodecenoyl-CoA + H2O (R04170, EC 4.2.1.17). Catalysed by 3-hydroxyacyl-CoA dehydrogenase / enoyl-CoA hydratase / 3-hydroxybutyryl-CoA epimerase: DSOUD_2782.
11. (S)-3-Hydroxydodecanoyl-CoA <=> 3-Oxododecanoyl-CoA. (S)-3-Hydroxydodecanoyl-CoA + NAD+ <=> 3-Oxododecanoyl-CoA + NADH + H+ (R04741, EC 1.1.1.35). Catalysed by 3-hydroxyacyl-CoA dehydrogenase / enoyl-CoA hydratase / 3-hydroxybutyryl-CoA epimerase: DSOUD_2782; 3-hydroxyacyl-CoA dehydrogenase: DSOUD_2008.
12. 3-Oxododecanoyl-CoA <=> Decanoyl-CoA + Acetyl-CoA. Decanoyl-CoA + Acetyl-CoA <=> CoA + 3-Oxododecanoyl-CoA (R04742, EC 2.3.1.16). Catalysed by acetyl-CoA acyltransferase: DSOUD_2007, DSOUD_2215.
13. Decanoyl-CoA => trans-Dec-2-enoyl-CoA. Reaction R04754. No gene is listed for this step.
14. trans-Dec-2-enoyl-CoA <=> (S)-Hydroxydecanoyl-CoA. (S)-Hydroxydecanoyl-CoA <=> trans-Dec-2-enoyl-CoA + H2O (R04744, EC 4.2.1.17). Catalysed by 3-hydroxyacyl-CoA dehydrogenase / enoyl-CoA hydratase / 3-hydroxybutyryl-CoA epimerase: DSOUD_2782.
15. (S)-Hydroxydecanoyl-CoA <=> 3-Oxodecanoyl-CoA. (S)-Hydroxydecanoyl-CoA + NAD+ <=> 3-Oxodecanoyl-CoA + NADH + H+ (R04743, EC 1.1.1.35). Catalysed by 3-hydroxyacyl-CoA dehydrogenase: DSOUD_2008.
16. 3-Oxodecanoyl-CoA <=> Octanoyl-CoA + Acetyl-CoA. Octanoyl-CoA + Acetyl-CoA <=> CoA + 3-Oxodecanoyl-CoA (R03778, EC 2.3.1.16). Catalysed by acetyl-CoA acyltransferase: DSOUD_2007, DSOUD_2215.
17. Octanoyl-CoA => trans-Oct-2-enoyl-CoA. Reaction R03777. No gene is listed for this step.
18. trans-Oct-2-enoyl-CoA <=> (S)-3-Hydroxyoctanoyl-CoA. (S)-3-Hydroxyoctanoyl-CoA <=> trans-Oct-2-enoyl-CoA + H2O (R04746, EC 4.2.1.17). Catalysed by 3-hydroxyacyl-CoA dehydrogenase / enoyl-CoA hydratase / 3-hydroxybutyryl-CoA epimerase: DSOUD_2782.
19. (S)-3-Hydroxyoctanoyl-CoA <=> 3-Oxooctanoyl-CoA. (S)-3-Hydroxyoctanoyl-CoA + NAD+ <=> 3-Oxooctanoyl-CoA + NADH + H+ (R04745, EC 1.1.1.35). Catalysed by 3-hydroxyacyl-CoA dehydrogenase / enoyl-CoA hydratase / 3-hydroxybutyryl-CoA epimerase: DSOUD_2782; 3-hydroxyacyl-CoA dehydrogenase: DSOUD_2008.
20. 3-Oxooctanoyl-CoA <=> Hexanoyl-CoA + Acetyl-CoA. Hexanoyl-CoA + Acetyl-CoA <=> CoA + 3-Oxooctanoyl-CoA (R04747, EC 2.3.1.16). Catalysed by acetyl-CoA acyltransferase: DSOUD_2007, DSOUD_2215.
21. Hexanoyl-CoA => trans-Hex-2-enoyl-CoA. Hexanoyl-CoA + FAD <=> trans-Hex-2-enoyl-CoA + FADH2 (R04751, EC 1.3.8.1). Catalysed by butyryl-CoA dehydrogenase: DSOUD_0311.
22. trans-Hex-2-enoyl-CoA <=> (S)-Hydroxyhexanoyl-CoA. (S)-Hydroxyhexanoyl-CoA <=> trans-Hex-2-enoyl-CoA + H2O (R04749, EC 4.2.1.17). Catalysed by 3-hydroxyacyl-CoA dehydrogenase / enoyl-CoA hydratase / 3-hydroxybutyryl-CoA epimerase: DSOUD_2782.
23. (S)-Hydroxyhexanoyl-CoA <=> 3-Oxohexanoyl-CoA. (S)-Hydroxyhexanoyl-CoA + NAD+ <=> 3-Oxohexanoyl-CoA + NADH + H+ (R04748, EC 1.1.1.35). Catalysed by 3-hydroxyacyl-CoA dehydrogenase / enoyl-CoA hydratase / 3-hydroxybutyryl-CoA epimerase: DSOUD_2782; 3-hydroxyacyl-CoA dehydrogenase: DSOUD_2008.
24. 3-Oxohexanoyl-CoA <=> Butanoyl-CoA + Acetyl-CoA. Acetyl-CoA + Butanoyl-CoA <=> CoA + 3-Oxohexanoyl-CoA (R01177, EC 2.3.1.16, 2.3.1.9). Catalysed by acetyl-CoA C-acetyltransferase: DSOUD_0307, DSOUD_0415, DSOUD_2896; acetyl-CoA acyltransferase: DSOUD_2007, DSOUD_2215.
25. Butanoyl-CoA => Crotonoyl-CoA. Butanoyl-CoA + FAD <=> FADH2 + Crotonoyl-CoA (R01175, EC 1.3.8.1). Catalysed by butyryl-CoA dehydrogenase: DSOUD_0311.
26. Crotonoyl-CoA <=> (S)-3-Hydroxybutanoyl-CoA. (S)-3-Hydroxybutanoyl-CoA <=> Crotonoyl-CoA + H2O (R03026, EC 4.2.1.17). Catalysed by 3-hydroxyacyl-CoA dehydrogenase / enoyl-CoA hydratase / 3-hydroxybutyryl-CoA epimerase: DSOUD_2782.
27. (S)-3-Hydroxybutanoyl-CoA <=> Acetoacetyl-CoA. (S)-3-Hydroxybutanoyl-CoA + NAD+ <=> Acetoacetyl-CoA + NADH + H+ (R01975, EC 1.1.1.35). Catalysed by 3-hydroxyacyl-CoA dehydrogenase / enoyl-CoA hydratase / 3-hydroxybutyryl-CoA epimerase: DSOUD_2782; 3-hydroxyacyl-CoA dehydrogenase: DSOUD_2008.
28. Acetoacetyl-CoA <=> Acetyl-CoA. 2 Acetyl-CoA <=> CoA + Acetoacetyl-CoA (R00238, EC 2.3.1.16, 2.3.1.9). Catalysed by acetyl-CoA C-acetyltransferase: DSOUD_0307, DSOUD_0415, DSOUD_2896; acetyl-CoA acyltransferase: DSOUD_2007, DSOUD_2215.

[Further reactions]
  Hexadecanoic acid <=> Palmitoyl-CoA. ATP + Hexadecanoic acid + CoA <=> AMP + Palmitoyl-CoA + Diphosphate (R01280, EC 6.2.1.3). Catalysed by long-chain-fatty-acid---CoA ligase: DSOUD_0318, DSOUD_0953, DSOUD_2009.
  (S)-3-Hydroxybutanoyl-CoA <=> (R)-3-Hydroxybutanoyl-CoA (R03276, EC 5.1.2.3). Catalysed by 3-hydroxyacyl-CoA dehydrogenase / enoyl-CoA hydratase / 3-hydroxybutyryl-CoA epimerase: DSOUD_2782.
  Acyl-carrier protein + Long-chain fatty acid <=> Long-chain acyl-[acyl-carrier protein]. ATP + Long-chain fatty acid + Acyl-carrier protein <=> AMP + Diphosphate + Long-chain acyl-[acyl-carrier protein] (R01406, EC 6.2.1.20). Catalysed by acyl-[acyl-carrier-protein]-phospholipid O-acyltransferase / long-chain-fatty-acid--[acyl-carrier-protein] ligase: DSOUD_3299.
  Primary alcohol <=> Aldehyde. Primary alcohol + NAD+ <=> Aldehyde + NADH + H+ (R00623, EC 1.1.1.1). Catalysed by alcohol dehydrogenase: DSOUD_1075.

[Modules complete in this genome]
  beta-Oxidation, acyl-CoA synthesis (M00086)
